# RNA processing > organelle machinery > RNA modification > C-to-U RNA editing > PPR-type RNA editing factor activities > RNA editing factor (YS1)

Organism: Avicennia marina
Source: MapMan bin assignment (PLAZA 5.0)

Genes assigned to this bin (1):
- MSTRG.4048

Identifier: 16.11.3.3.4.40
Parent bin: RNA processing > organelle machinery > RNA modification > C-to-U RNA editing > PPR-type RNA editing factor activities
